Lipoic acid metabolism - Anoxybacillus flavithermus
KEGG pathway afl00785
Organism: Anoxybacillus flavithermus (Prokaryotes > Bacteria > Bacilli > Anoxybacillus)
The steps and any description are KEGG's general ones. This genome's genes are matched to them by orthology.
Class: Metabolism > Metabolism of cofactors and vitamins

Pyruvate oxidation, pyruvate => acetyl-CoA (module M00307, complete in this genome)
(1) Pyruvate + Thiamin diphosphate => 2-(alpha-Hydroxyethyl)thiamine diphosphate. Pyruvate + Thiamin diphosphate <=> 2-(alpha-Hydroxyethyl)thiamine diphosphate + CO2 (R00014, EC 1.2.4.1). Catalysed by pyruvate dehydrogenase E1 component subunit alpha: pdhA (Aflv_1894); pyruvate dehydrogenase E1 component subunit beta: pdhB (Aflv_1893).
(2) 2-(alpha-Hydroxyethyl)thiamine diphosphate + Enzyme N6-(lipoyl)lysine <=> [Dihydrolipoyllysine-residue acetyltransferase] S-acetyldihydrolipoyllysine + Thiamin diphosphate (R03270, EC 1.2.4.1). Catalysed by pyruvate dehydrogenase E1 component subunit alpha: pdhA; pyruvate dehydrogenase E1 component subunit beta: pdhB.
(3) [Dihydrolipoyllysine-residue acetyltransferase] S-acetyldihydrolipoyllysine => Acetyl-CoA + Enzyme N6-(dihydrolipoyl)lysine. Acetyl-CoA + Enzyme N6-(dihydrolipoyl)lysine <=> CoA + [Dihydrolipoyllysine-residue acetyltransferase] S-acetyldihydrolipoyllysine (R02569, EC 2.3.1.12). Catalysed by pyruvate dehydrogenase E2 component (dihydrolipoyllysine-residue acetyltransferase): pdhC (Aflv_1892).
  Alternative to steps 1-3: Pyruvate => Acetyl-CoA. Pyruvate + CoA + NAD+ <=> Acetyl-CoA + CO2 + NADH + H+ (R00209, EC 1.2.1.104). Catalysed by pyruvate dehydrogenase E1 component subunit alpha: pdhA; pyruvate dehydrogenase E1 component subunit beta: pdhB; dihydrolipoyl dehydrogenase: lpdV (Aflv_0961), pdhD (Aflv_1891); pyruvate dehydrogenase E2 component (dihydrolipoyllysine-residue acetyltransferase): pdhC.
(4) Enzyme N6-(dihydrolipoyl)lysine <=> Enzyme N6-(lipoyl)lysine. Enzyme N6-(dihydrolipoyl)lysine + NAD+ <=> Enzyme N6-(lipoyl)lysine + NADH + H+ (R07618, EC 1.8.1.4). Catalysed by dihydrolipoyl dehydrogenase: lpdV, pdhD.

Glycine cleavage system (module M00621, complete in this genome)
(1) Glycine + Lipoylprotein <=> [Protein]-S8-aminomethyldihydrolipoyllysine + CO2 (R03425, EC 1.4.4.2). Catalysed by glycine cleavage system P protein (glycine dehydrogenase) subunit 1: gcvPA (Aflv_0916); glycine cleavage system P protein (glycine dehydrogenase) subunit 2: gcvPB (Aflv_0917).
(2) [Protein]-S8-aminomethyldihydrolipoyllysine + Tetrahydrofolate <=> Dihydrolipoylprotein + 5,10-Methylenetetrahydrofolate + Ammonia (R04125, EC 2.1.2.10). Catalysed by glycine cleavage system T protein (aminomethyltransferase): gcvT (Aflv_0915).
(3) Dihydrolipoylprotein <=> Lipoylprotein. Dihydrolipoylprotein + NAD+ <=> Lipoylprotein + NADH + H+ (R03815, EC 1.8.1.4). Catalysed by dihydrolipoyl dehydrogenase: lpdV, pdhD.
(4) From the substrate of step 2: Glycine + Tetrahydrofolate => Ammonia + 5,10-Methylenetetrahydrofolate. Glycine + Tetrahydrofolate + NAD+ <=> 5,10-Methylenetetrahydrofolate + Ammonia + CO2 + NADH + H+ (R01221, EC 1.4.1.27). Catalysed by glycine cleavage system P protein (glycine dehydrogenase) subunit 1: gcvPA; glycine cleavage system P protein (glycine dehydrogenase) subunit 2: gcvPB; dihydrolipoyl dehydrogenase: lpdV, pdhD; glycine cleavage system T protein (aminomethyltransferase): gcvT; glycine cleavage system H protein: gcvH (Aflv_2478).

Lipoic acid biosynthesis, animals and bacteria, octanoyl-ACP => dihydrolipoyl-H => dihydrolipoyl-E2 (module M00883, complete in this genome)
(1) Octanoyl-[acp] => [Glycine cleavage system H]-N6-octanoyl-L-lysine. Octanoyl-[acp] + Glycine cleavage system H <=> [Glycine cleavage system H]-N6-octanoyl-L-lysine + Acyl-carrier protein (R12428, EC 2.3.1.181). Catalysed by lipoyl(octanoyl) transferase: Aflv_0919.
(2) [Glycine cleavage system H]-N6-octanoyl-L-lysine => Dihydrolipoylprotein. [Glycine cleavage system H]-N6-octanoyl-L-lysine + [Fe-S] cluster scaffold protein carrying a [4Fe-4S]2+ cluster + 2 S-Adenosyl-L-methionine + 2 Reduced [2Fe-2S] ferredoxin + 8 H+ <=> Dihydrolipoylprotein + [Fe-S] cluster scaffold protein + 2 Hydrogen sulfide + 4 Fe2+ + 2 L-Methionine + 2 5'-Deoxyadenosine + 2 Oxidized [2Fe-2S] ferredoxin (R12424, EC 2.8.1.8). Catalysed by lipoyl synthase: lipA (Aflv_2425).
(3) Dihydrolipoylprotein => Enzyme N6-(dihydrolipoyl)lysine. Dihydrolipoylprotein + Lipoyl-carrier protein E2 <=> Glycine cleavage system H + Enzyme N6-(dihydrolipoyl)lysine (R12432, EC 2.3.1.204). Catalysed by lipoyl-[GcvH]:protein N-lipoyltransferase: Aflv_2759.

Further reactions
  [Lipoyl-carrier protein E2]-N6-octanoyl-L-lysine => Enzyme N6-(dihydrolipoyl)lysine. [Lipoyl-carrier protein E2]-N6-octanoyl-L-lysine + [Fe-S] cluster scaffold protein carrying a [4Fe-4S]2+ cluster + 2 S-Adenosyl-L-methionine + 2 Reduced [2Fe-2S] ferredoxin + 8 H+ <=> Enzyme N6-(dihydrolipoyl)lysine + [Fe-S] cluster scaffold protein + 2 Hydrogen sulfide + 4 Fe2+ + 2 L-Methionine + 2 5'-Deoxyadenosine + 2 Oxidized [2Fe-2S] ferredoxin (R12423, EC 2.8.1.8). Catalysed by lipoyl synthase: lipA.
  Links Enzyme N6-(dihydrolipoyl)lysine + 2-Methylpropanoyl-CoA and [Dihydrolipoyllysine-residue (2-methylpropanoyl)transferase] S-(2-methylpropanoyl)dihydrolipoyllysine. 2-Methylpropanoyl-CoA + Enzyme N6-(dihydrolipoyl)lysine <=> CoA + [Dihydrolipoyllysine-residue (2-methylpropanoyl)transferase] S-(2-methylpropanoyl)dihydrolipoyllysine (R02662, EC 2.3.1.168). Catalysed by 2-oxoisovalerate dehydrogenase E2 component (dihydrolipoyl transacylase): bkdB (Aflv_0964).
  Links Enzyme N6-(dihydrolipoyl)lysine + (S)-2-Methylbutanoyl-CoA and [Dihydrolipoyllysine-residue (2-methylpropanoyl)transferase] S-(2-methylbutanoyl)dihydrolipoyllysine. (S)-2-Methylbutanoyl-CoA + Enzyme N6-(dihydrolipoyl)lysine <=> CoA + [Dihydrolipoyllysine-residue (2-methylpropanoyl)transferase] S-(2-methylbutanoyl)dihydrolipoyllysine (R03174, EC 2.3.1.168). Catalysed by 2-oxoisovalerate dehydrogenase E2 component (dihydrolipoyl transacylase): bkdB.
  Links Enzyme N6-(dihydrolipoyl)lysine + 3-Methylbutanoyl-CoA and [Dihydrolipoyllysine-residue (2-methylpropanoyl)transferase] S-(3-methylbutanoyl)dihydrolipoyllysine. 3-Methylbutanoyl-CoA + Enzyme N6-(dihydrolipoyl)lysine <=> CoA + [Dihydrolipoyllysine-residue (2-methylpropanoyl)transferase] S-(3-methylbutanoyl)dihydrolipoyllysine (R04097, EC 2.3.1.168). Catalysed by 2-oxoisovalerate dehydrogenase E2 component (dihydrolipoyl transacylase): bkdB.
  Links Thiamin diphosphate + 3-Methyl-2-oxobutanoic acid and 2-Methyl-1-hydroxypropyl-ThPP. 3-Methyl-2-oxobutanoic acid + Thiamin diphosphate <=> 2-Methyl-1-hydroxypropyl-ThPP + CO2 (R07599, EC 1.2.4.4). Catalysed by 2-oxoisovalerate dehydrogenase E1 component subunit alpha: bkdAA (Aflv_0962); 2-oxoisovalerate dehydrogenase E1 component subunit beta: bkdAB (Aflv_0963).
  Links 2-Methyl-1-hydroxypropyl-ThPP + Enzyme N6-(lipoyl)lysine and Thiamin diphosphate + [Dihydrolipoyllysine-residue (2-methylpropanoyl)transferase] S-(2-methylpropanoyl)dihydrolipoyllysine. 2-Methyl-1-hydroxypropyl-ThPP + Enzyme N6-(lipoyl)lysine <=> [Dihydrolipoyllysine-residue (2-methylpropanoyl)transferase] S-(2-methylpropanoyl)dihydrolipoyllysine + Thiamin diphosphate (R07600, EC 1.2.4.4). Catalysed by 2-oxoisovalerate dehydrogenase E1 component subunit alpha: bkdAA; 2-oxoisovalerate dehydrogenase E1 component subunit beta: bkdAB.
  Links Thiamin diphosphate + 4-Methyl-2-oxopentanoate and 3-Methyl-1-hydroxybutyl-ThPP. 4-Methyl-2-oxopentanoate + Thiamin diphosphate <=> 3-Methyl-1-hydroxybutyl-ThPP + CO2 (R07601, EC 1.2.4.4). Catalysed by 2-oxoisovalerate dehydrogenase E1 component subunit alpha: bkdAA; 2-oxoisovalerate dehydrogenase E1 component subunit beta: bkdAB.
  Links 3-Methyl-1-hydroxybutyl-ThPP + Enzyme N6-(lipoyl)lysine and Thiamin diphosphate + [Dihydrolipoyllysine-residue (2-methylpropanoyl)transferase] S-(3-methylbutanoyl)dihydrolipoyllysine. 3-Methyl-1-hydroxybutyl-ThPP + Enzyme N6-(lipoyl)lysine <=> [Dihydrolipoyllysine-residue (2-methylpropanoyl)transferase] S-(3-methylbutanoyl)dihydrolipoyllysine + Thiamin diphosphate (R07602, EC 1.2.4.4). Catalysed by 2-oxoisovalerate dehydrogenase E1 component subunit alpha: bkdAA; 2-oxoisovalerate dehydrogenase E1 component subunit beta: bkdAB.
  Links Thiamin diphosphate + (S)-3-Methyl-2-oxopentanoic acid and 2-Methyl-1-hydroxybutyl-ThPP. (S)-3-Methyl-2-oxopentanoic acid + Thiamin diphosphate <=> 2-Methyl-1-hydroxybutyl-ThPP + CO2 (R07603, EC 1.2.4.4). Catalysed by 2-oxoisovalerate dehydrogenase E1 component subunit alpha: bkdAA; 2-oxoisovalerate dehydrogenase E1 component subunit beta: bkdAB.
  Links 2-Methyl-1-hydroxybutyl-ThPP + Enzyme N6-(lipoyl)lysine and Thiamin diphosphate + [Dihydrolipoyllysine-residue (2-methylpropanoyl)transferase] S-(2-methylbutanoyl)dihydrolipoyllysine. 2-Methyl-1-hydroxybutyl-ThPP + Enzyme N6-(lipoyl)lysine <=> [Dihydrolipoyllysine-residue (2-methylpropanoyl)transferase] S-(2-methylbutanoyl)dihydrolipoyllysine + Thiamin diphosphate (R07604, EC 1.2.4.4). Catalysed by 2-oxoisovalerate dehydrogenase E1 component subunit alpha: bkdAA; 2-oxoisovalerate dehydrogenase E1 component subunit beta: bkdAB.

Modules complete in this genome
  Glycine cleavage system (M00621)
  Pyruvate oxidation, pyruvate => acetyl-CoA (M00307)
  Lipoic acid biosynthesis, animals and bacteria, octanoyl-ACP => dihydrolipoyl-H => dihydrolipoyl-E2 (M00883)
